AGORA2 Lactobacillus reuteri ATCC 53608: genome-scale metabolic model of Lactobacillus reuteri ATCC 53608 (version 2.01)
AGORA2 reconstructs the metabolism of human-associated microbes: drafts from KBase/ModelSEED refined with the DEMETER pipeline (Heinken et al. 2023, PMID 36658342).

The model has 1400 reactions, 1408 metabolites and 879 genes. Metabolites by compartment: cytoplasm 1263, extracellular 145.
Reactions are grouped by the subsystem they have in other AGORA2 strains.

Subsystems (reactions, genes):
- Glycerophospholipid metabolism: 174, 54
- Exchange/demand reaction: 159, 123
- Transport, extracellular: 152, 99
- Fatty acid synthesis: 100, 6
- Nucleotide interconversion: 61, 44
- Cell wall biosynthesis: 51, 32
- Vitamin B12 metabolism: 37, 29
- Xenobiotics metabolism: 31, 27
- Glycolysis/gluconeogenesis: 28, 49
- Folate metabolism: 24, 23
- Pentose phosphate pathway: 23, 37
- Arginine and proline metabolism: 22, 28
- Pyrimidine synthesis: 22, 16
- Ubiquinone and other terpenoid-quinone biosynthesis: 21, 6
- Methionine and cysteine metabolism: 21, 28
- Peptide metabolism: 18, 2
- Pyruvate metabolism: 17, 35
- Fructose and mannose metabolism: 16, 24
- Flavonoid, isoflavonoid, and polyphenol metabolism: 15, 11
- Respiration: 14, 18
- Starch and sucrose metabolism: 14, 11
- Pentose and glucuronate interconversions: 13, 22
- Aminosugar metabolism: 12, 15
- Vitamin B2 metabolism: 12, 14
- Miscellaneous: 12, 24
- NAD metabolism: 12, 16
- Lysine metabolism: 11, 16
- Purine catabolism: 11, 16
- Fatty acid oxidation: 11, 9
- Purine synthesis: 11, 14
- Phenylalanine metabolism: 11, 6
- Propanoate metabolism: 10, 26
- Galactose metabolism: 10, 16
- Pyrimidine catabolism: 9, 8
- Valine, leucine, and isoleucine metabolism: 9, 6
- CoA synthesis: 9, 10
- Alanine and aspartate metabolism: 9, 12
- Terpenoid backbone biosynthesis: 9, 6
- Citric acid cycle: 8, 9
- Bile acid metabolism: 8, 6
- Thiamine metabolism: 8, 16
- Butanoate metabolism: 7, 7
- Glycine, serine, alanine, and threonine metabolism: 7, 12
- Plant polysaccharide degradation: 6, 6
- Squalene and cholesterol synthesis: 6, 12
- Heme synthesis: 6, 7
- Tyrosine metabolism: 5, 15
- Tryptophan metabolism: 5, 5
- Urea cycle: 5, 5
- Inositol phosphate metabolism: 5, 3
- Beta-alanine metabolism: 4, 7
- Nucleotide salvage pathway: 4, 8
- Sphingolipid metabolism: 4, 3
- Phenylpropanoid biosynthesis: 4, 2
- Drug metabolism: 4, 2
- Cholesterol metabolism: 4, 3
- Vitamin B6 metabolism: 4, 2
- Glutamate metabolism: 4, 6
- Lipopolysaccharide biosynthesis: 4, 6
- O-glycan degradation: 4, 1
- Sulfur metabolism: 4, 12
- Vitamin A metabolism: 4, 12
- Benzoate degradation: 3, 5
- Aminobenzoate degradation: 3, 5
- Methane metabolism: 3, 3
- Glutathione metabolism: 3, 9
- N-glycan degradation: 3, 3
- Biotin metabolism: 3, 6
- Nucleotide sugar metabolism: 3, 5
- Glyoxylate and dicarboxylate metabolism: 3, 3
- Selenoamino acid metabolism: 3, 4
- Fatty acid biosynthesis: 3, 1
- Others: 3, 6
- Zeatin biosynthesis: 2, 2
- Toluene degradation: 2, 2
- Heparan sulfate degradation: 2, 3
- Atrazine degradation: 2, 4
- Nicotine degradation: 2, 2
- Ascorbate and aldarate metabolism: 2, 3
- tRNA Charging: 2, 3
- Geraniol degradation: 2, 3
- Xylene degradation: 2, 1
- Histidine metabolism: 2, 2
- Histone phosphorylation: 2, 6
- Limonene and pinene degradation: 2, 2
- Unassigned: 2, 4
- Oxalate metabolism: 2, 2
- Isoquinoline alkaloid biosynthesis: 2, 2
- Steroid metabolism: 1, 1
- Tetrahydrobiopterin metabolism: 1, 1
- Glycosphingolipid metabolism: 1, 2
- C5-branched dibasic acid metabolism: 1, 2
- Naphthalene degradation: 1, 1
- Cyanoamino acid metabolism: 1, 2
- Oxidative phosphorylation: 1, 2
- Lipoate metabolism: 1, 2
- ROS detoxification: 1, 2
- CoA catabolism: 1, 1
- Bile acid synthesis: 1, 7
- Reactions with no subsystem: 1, 0